Organism: Paucilactobacillus vaccinostercus DSM 20634. Proteins placed by automatic annotation (unreviewed entries).

Sub-pathway: CoA from (R)-pantothenate
Step 1 of 5: pantothenate kinase (EC 2.7.1.33). Genes: coaA (FC26_GL001613, A0A0R2A5E1)
  (R)-pantothenate + ATP = (R)-4'-phosphopantothenate + ADP + H(+) [RHEA:16373]
Step 3 of 5: phosphopantothenoylcysteine decarboxylase (EC 4.1.1.36); phosphopantothenate--cysteine ligase (CTP) (EC 6.3.2.5). Genes: coaBC (FC26_GL002209, A0A0R2A5T3)
  N-[(R)-4-phosphopantothenoyl]-L-cysteine + H(+) = (R)-4'-phosphopantetheine + CO2 [RHEA:16793]
  (R)-4'-phosphopantothenate + L-cysteine + CTP = N-[(R)-4-phosphopantothenoyl]-L-cysteine + CMP + diphosphate + H(+) [RHEA:19397]
Step 4 of 5: pantetheine-phosphate adenylyltransferase (EC 2.7.7.3). Genes: coaD (FC26_GL002014, A0A0R2A5F5), coaD (FC26_GL002439, A0A0R2A5N8)
  (R)-4'-phosphopantetheine + ATP + H(+) = 3'-dephospho-CoA + diphosphate [RHEA:19801]
Step 5 of 5: dephospho-CoA kinase (EC 2.7.1.24). Genes: coaE (FC26_GL000861, A0A0R2A512)
  3'-dephospho-CoA + ATP = ADP + CoA + H(+) [RHEA:18245]

Not placed at a step:
Other members. Genes: FC26_GL000081 (A0A0R2A5G5)

Pathway: coenzyme A biosynthesis (cofactor biosynthesis) in Paucilactobacillus vaccinostercus DSM 20634.
